# Coenzyme metabolism > iron-sulfur cluster assembly machinery > plastidial SUF system > transfer phase > scaffold protein (SUF-A)

Organism: Zoysia japonica ssp. nagirizaki
Source: MapMan bin assignment (PLAZA 5.0)

Genes assigned to this bin (2):
- Zjn_sc00067.1.g03030.1.am.mkhc
- Zjn_sc00049.1.g00540.1.am.mkhc

Identifier: 7.11.1.2.1
Parent bin: Coenzyme metabolism > iron-sulfur cluster assembly machinery > plastidial SUF system > transfer phase
